Membrane Metabolism in Maritalea myrionectae DSM 19524
Subsystem of EMBL GEMs Maritalea myrionectae DSM 19524, a genome-scale metabolic model of Maritalea myrionectae DSM 19524. It holds 4 reactions and 1 gene.
The model file names no subsystems; reactions are grouped by the subsystem or pathway that their identifiers have in BiGG, VMH, KEGG or MetaCyc, so a group may be only a fragment of its pathway.

- 5 L Glutamyl L alanine → L-Alanine + 5-Oxoproline in the cytosol. GGLUCT2, no gene assigned.
- ATP + CoA + Phthiocerol precursor → AMP + Diphosphate + Phthiocerol precursor bound coenzyme A in the cytosol. FACOALPREPH, no gene assigned.
- Acyl carrier protein + Phthiocerol precursor bound coenzyme A ⇌ CoA + Phthiocerol precursor bound ACP in the cytosol. PREPTTA, no gene assigned.
- H2O + Phthiocerol precursor bound ACP → Acyl carrier protein + H+ + Phthiocerol precursor in the cytosol. PREPHACPH, encoded by WP_027835358.1.